Cellular respiration > tricarboxylic acid cycle > succinyl-CoA ligase heterodimer
Malus domestica, MapMan bin assignment (PLAZA 5.0)

Identifier: 2.3.5
Parent bin: Cellular respiration > tricarboxylic acid cycle
Child terms with annotated genes: Cellular respiration > tricarboxylic acid cycle > succinyl-CoA ligase heterodimer > subunit alpha (2); Cellular respiration > tricarboxylic acid cycle > succinyl-CoA ligase heterodimer > subunit beta (2)

Cellular respiration > tricarboxylic acid cycle > succinyl-CoA ligase heterodimer > subunit alpha (2):
- MD06G1239800
- MD14G1245700

Cellular respiration > tricarboxylic acid cycle > succinyl-CoA ligase heterodimer > subunit beta (2):
MD05G1193100, MD10G1179600
